A KEGG organism pathway
Organism: Chryseobacterium bernardetii (Prokaryotes > Bacteria > Bacteroidota > Chryseobacterium)
The steps and any description are KEGG's general ones. This genome's genes are matched to them by orthology.

Reactions:
  di-trans,poly-cis-Undecaprenyl diphosphate => di-trans,poly-cis-Undecaprenyl phosphate. di-trans,poly-cis-Undecaprenyl diphosphate + H2O <=> di-trans,poly-cis-Undecaprenyl phosphate + Orthophosphate (R05627, EC 3.6.1.27). Catalysed by undecaprenyl-diphosphatase: EG339_13795; undecaprenyl-diphosphatase: EG339_14810.
  UDP-N-acetyl-D-glucosamine + di-trans,poly-cis-Undecaprenyl phosphate => N-Acetyl-alpha-D-glucosaminyl-diphospho-ditrans,octacis-undecaprenol. UDP-N-acetyl-D-glucosamine + di-trans,poly-cis-Undecaprenyl phosphate <=> N-Acetyl-alpha-D-glucosaminyl-diphospho-ditrans,octacis-undecaprenol + UMP (R12859, EC 2.7.8.33). Catalysed by UDP-GlcNAc:undecaprenyl-phosphate/decaprenyl-phosphate GlcNAc-1-phosphate transferase: EG339_03900.

This pathway is Teichoic acid biosynthesis - Chryseobacterium bernardetii.
KEGG pathway cben00552
Class: Metabolism > Glycan biosynthesis and metabolism

Teichoic acids (TAs) are a class of cell surface glycopolymers found in the cell wall of Gram-positive bacteria. They are anionic polymers consisting of glycerol phosphate (GroP) or ribitol phosphate (RboP) repeat units linked by phosphodiester bonds. There are two types of teichoic acids: wall teichoic acid (WTA), which is attached to peptidoglycan by a disaccharide linkage unit, and lipoteichoic acid (LTA), which is attached to the plasma membrane by the Glc-DAG anchor. The repat units of both WTA and LTA may further be modified by glycosyl residues and/or D-alanine esters, generating structural variations.
